A KEGG organism pathway
Organism: Streptomyces cynarae (Prokaryotes > Bacteria > Actinomycetota > Streptomyces)
The steps and any description are KEGG's general ones. This genome's genes are matched to them by orthology.

## Reaction sequence 1 (genes listed for only part of it)
1) trans-Cinnamate => cis-3-(3-Carboxyethenyl)-3,5-cyclohexadiene-1,2-diol. trans-Cinnamate + Oxygen + NADH + H+ <=> cis-3-(3-Carboxyethenyl)-3,5-cyclohexadiene-1,2-diol + NAD+ (R06783, EC 1.14.12.19). Catalysed by 3-phenylpropionate/trans-cinnamate dioxygenase ferredoxin reductase component: N8I84_11755, N8I84_13515; 3-phenylpropionate/trans-cinnamate dioxygenase ferredoxin component: N8I84_06825, N8I84_10675.
2) cis-3-(3-Carboxyethenyl)-3,5-cyclohexadiene-1,2-diol => trans-2,3-Dihydroxycinnamate. Reaction R06785. No gene is listed for this step.
3) From the substrate of step 1: trans-Cinnamate => trans-3-Hydroxycinnamate. Reaction R06781. No gene is listed for this step.
4) trans-3-Hydroxycinnamate => trans-2,3-Dihydroxycinnamate. trans-3-Hydroxycinnamate + Oxygen + NADH + H+ <=> trans-2,3-Dihydroxycinnamate + H2O + NAD+ (R06787, EC 1.14.13.127). Catalysed by 3-(3-hydroxy-phenyl)propionate hydroxylase: N8I84_29295, N8I84_31730.
5) trans-2,3-Dihydroxycinnamate => 2-Hydroxy-6-ketononatrienedioate. Reaction R06788. No gene is listed for this step.
6) 2-Hydroxy-6-ketononatrienedioate => 2-Hydroxy-2,4-pentadienoate. 2-Hydroxy-6-ketononatrienedioate + H2O <=> 2-Hydroxy-2,4-pentadienoate + Fumarate (R06789, EC 3.7.1.14). Catalysed by 2-hydroxy-6-oxonona-2,4-dienedioate hydrolase: N8I84_00480.
7) 2-Hydroxy-2,4-pentadienoate => 4-Hydroxy-2-oxopentanoate. 2-Hydroxy-2,4-pentadienoate + H2O <=> 4-Hydroxy-2-oxopentanoate (R02601, EC 4.2.1.80). Catalysed by 2-keto-4-pentenoate hydratase: N8I84_00605.
8) 4-Hydroxy-2-oxopentanoate => Acetaldehyde. Acetaldehyde + Pyruvate <=> 4-Hydroxy-2-oxopentanoate (R00750, EC 4.1.3.39). Catalysed by 4-hydroxy 2-oxovalerate aldolase: dmpG (N8I84_00595).
9) Acetaldehyde <=> Acetyl-CoA. Acetaldehyde + CoA + NAD+ <=> Acetyl-CoA + NADH + H+ (R00228, EC 1.2.1.10). Catalysed by acetaldehyde dehydrogenase: N8I84_00600.

## Reaction sequence 2 (genes listed for only part of it)
1) Phenylacetic acid => Phenylacetyl-CoA. ATP + Phenylacetic acid + CoA <=> AMP + Diphosphate + Phenylacetyl-CoA (R02539, EC 6.2.1.30). Catalysed by phenylacetate-CoA ligase: paaF (N8I84_37050).
2) Phenylacetyl-CoA => 2-(1,2-Epoxy-1,2-dihydrophenyl)acetyl-CoA. Phenylacetyl-CoA + Oxygen + NADPH + H+ <=> 2-(1,2-Epoxy-1,2-dihydrophenyl)acetyl-CoA + H2O + NADP+ (R09838, EC 1.14.13.149). Catalysed by ring-1,2-phenylacetyl-CoA epoxidase subunit PaaA: paaA (N8I84_21065); ring-1,2-phenylacetyl-CoA epoxidase subunit PaaB: paaB (N8I84_21060); ring-1,2-phenylacetyl-CoA epoxidase subunit PaaC: paaC (N8I84_21055); ring-1,2-phenylacetyl-CoA epoxidase subunit PaaD: paaJ (N8I84_21050); ring-1,2-phenylacetyl-CoA epoxidase subunit PaaE: N8I84_21045.
3) 2-(1,2-Epoxy-1,2-dihydrophenyl)acetyl-CoA <=> 2-Oxepin-2(3H)-ylideneacetyl-CoA (R09837, EC 5.3.3.18). Catalysed by 2-(1,2-epoxy-1,2-dihydrophenyl)acetyl-CoA isomerase: N8I84_18345, N8I84_25920.
4) 2-Oxepin-2(3H)-ylideneacetyl-CoA => 3-Oxo-5,6-dehydrosuberyl-CoA semialdehyde. Reaction R09836. No gene is listed for this step.
5) 3-Oxo-5,6-dehydrosuberyl-CoA semialdehyde => 3-Oxo-5,6-dehydrosuberyl-CoA. Reaction R09820. No gene is listed for this step.
6) 3-Oxo-5,6-dehydrosuberyl-CoA => 5-Carboxy-2-pentenoyl-CoA. 3-Oxo-5,6-dehydrosuberyl-CoA + CoA <=> 5-Carboxy-2-pentenoyl-CoA + Acetyl-CoA (R09839, EC 2.3.1.223). Catalysed by 2-(1,2-epoxy-1,2-dihydrophenyl)acetyl-CoA isomerase: N8I84_18345, N8I84_25920.
7) 5-Carboxy-2-pentenoyl-CoA => (3S)-3-Hydroxyadipyl-CoA. 5-Carboxy-2-pentenoyl-CoA + H2O <=> (3S)-3-Hydroxyadipyl-CoA (R06942, EC 4.2.1.17). Catalysed by enoyl-CoA hydratase: N8I84_03730, N8I84_27575.
8) (3S)-3-Hydroxyadipyl-CoA => 3-Oxoadipyl-CoA. (3S)-3-Hydroxyadipyl-CoA + NAD+ <=> 3-Oxoadipyl-CoA + NADH + H+ (R06941, EC 1.1.1.157). Catalysed by 3-hydroxybutyryl-CoA dehydrogenase: N8I84_08715, N8I84_21090, N8I84_27235, N8I84_32190.
9) 3-Oxoadipyl-CoA => Succinyl-CoA. Reaction R00829. No gene is listed for this step.

## Further reactions
* 2-Hydroxy-6-oxonona-2,4-diene-1,9-dioate => Succinate + 2-Hydroxy-2,4-pentadienoate. 2-Hydroxy-2,4-pentadienoate + Succinate <=> 2-Hydroxy-6-oxonona-2,4-diene-1,9-dioate + H2O (R02603, EC 3.7.1.14). Catalysed by 2-hydroxy-6-oxonona-2,4-dienedioate hydrolase: N8I84_00480.
* 3-(3-Hydroxyphenyl)propanoic acid => 3-(2,3-Dihydroxyphenyl)propanoate. 3-(3-Hydroxyphenyl)propanoic acid + Oxygen + NADH + H+ <=> 3-(2,3-Dihydroxyphenyl)propanoate + H2O + NAD+ (R06786, EC 1.14.13.127). Catalysed by 3-(3-hydroxy-phenyl)propionate hydroxylase: N8I84_29295, N8I84_31730.
* Phenylpropanoate => cis-3-(Carboxy-ethyl)-3,5-cyclo-hexadiene-1,2-diol. Phenylpropanoate + Oxygen + NADH + H+ <=> cis-3-(Carboxy-ethyl)-3,5-cyclo-hexadiene-1,2-diol + NAD+ (R06782, EC 1.14.12.19). Catalysed by 3-phenylpropionate/trans-cinnamate dioxygenase ferredoxin reductase component: N8I84_11755, N8I84_13515; 3-phenylpropionate/trans-cinnamate dioxygenase ferredoxin component: N8I84_06825, N8I84_10675.
* Phenylpyruvate <=> L-Phenylalanine. L-Phenylalanine + 2-Oxoglutarate <=> Phenylpyruvate + L-Glutamate (R00694, EC 2.6.1.1, 2.6.1.9). Catalysed by aspartate aminotransferase: N8I84_23750; histidinol-phosphate aminotransferase: cobC (N8I84_10320), N8I84_11475, hisC (N8I84_20545), N8I84_32960.
* Phenylpyruvate => 2-Hydroxyphenylacetate. Phenylpyruvate + Oxygen <=> 2-Hydroxyphenylacetate + CO2 (R01372, EC 1.13.11.27). Catalysed by 4-hydroxyphenylpyruvate dioxygenase: hppD (N8I84_16085).
* 2-Phenylacetamide => Phenylacetic acid. 2-Phenylacetamide + H2O <=> Phenylacetic acid + Ammonia (R02540, EC 3.5.1.4). Catalysed by amidase: N8I84_05415.
* L-Phenylalanine => 2-Phenylacetamide. L-Phenylalanine + Oxygen <=> 2-Phenylacetamide + CO2 (R00698, EC 1.11.1.21). Catalysed by catalase-peroxidase: katG (N8I84_36450), katG (N8I84_39280).
* Phenethylamine <=> Phenylacetaldehyde. Phenethylamine + Oxygen + H2O <=> Phenylacetaldehyde + Ammonia + Hydrogen peroxide (R02613, EC 1.4.3.21, 1.4.3.4). Catalysed by monoamine oxidase: N8I84_30900, N8I84_36270; primary-amine oxidase: N8I84_30630.
* Phenylethyl alcohol <=> Phenylacetaldehyde. Phenylethyl alcohol + NAD+ <=> Phenylacetaldehyde + NADH + H+ (R02611, EC 1.1.1.90). Catalysed by aryl-alcohol dehydrogenase: N8I84_04515.

Name of this pathway: Phenylalanine metabolism - Streptomyces cynarae
KEGG pathway scyn00360
Class: Metabolism > Amino acid metabolism
